UDP-α-D-galacturonate biosynthesis II (from D-galacturonate)

Organism: Oryza nivara
Source: OnivaraCyc enzyme list, placed on PMN pathways by enzyme name (computationally predicted pathway/genome database)

Identifier: PWY-4
Synonyms: UDP-D-galacturonate biosynthesis (salvage pathway)
Pathway class: UDP-sugar Biosynthesis
Linked pathways: UDP-α-D-galacturonate -> homogalacturonan biosynthesis
Evidence in the reference record: experimental
References: PMID 14479162, 13752745, 14479161

Summary (from the reference record of this pathway):
General Information: Galacturonate (GalA) is a major sugar residue of plant pectic polysaccharides and a minor component of some plant arabinogalactan proteins (Darvill et al., 1980; Yates et al., 1996). GalA is also found in various cell-surface polysaccharides of different Gram negative bacteria (for review see [PMID 15563616]). The existence of GalA is not restricted to Gram-negative bacteria being present in the capsular polysaccharide of the Gram-positive human pathogen type-I Streptococcus pneumoniae, as well as in certain polysaccharides of the Cyanobacterium spp.. The synthesis of GalA-containing polymers requires UDP-α-D-galacturonate (UDP-GalA). The formation of UDP-D-GalA occurs via two routes: a) a salvage pathway leading to the formation of UDP-D-GalA from free galacturonate (this pathway), and b) a de novo synthesis route involving the epimerisation of UDP-D-glucuronate by a UDP-D-glucuronate 4-epimerase (UDP-α-D-galacturonate biosynthesis I (from UDP-D-glucuronate)). In plants, the primary role of the sugar salvage pathways is presumed to be in the recycling of sugars derived from the turnover of macromolecules such as polysaccharides, galactolipids and proteoglycans, which have sugar components. Key Notes on the Enzymes: The galacturonokinase and UDP-D-galacturonate pyrophosphorylase activities characterizing this pathway have been found in plants from extracts of Phaseolus aureus; unfortunately, further enzymatic characterization is not available at this time.

Steps:
1. aldehydo-D-galacturonate <=> D-galactopyranuronate (RXN-14753; spontaneous)
2. D-galactopyranuronate + ATP => H+ + α-D-galacturonate 1-phosphate + ADP (EC 2.7.1.44; GALACTURONOKINASE-RXN)
   enzyme: D-galacturonokinase, encoded by ONIVA04G23850
3. H+ + α-D-galacturonate 1-phosphate + UTP => UDP-α-D-galacturonate + diphosphate (RXN-3)
   no enzyme is linked to this step in the database

Genes (1): ONIVA04G23850
